Vesicle trafficking > post-Golgi trafficking > vesicle tethering > HOPS/CORVET tethering complexes > component VPS18
Glycine max, MapMan bin assignment (PLAZA 5.0)

Identifier: 22.3.4.9.3
Parent bin: Vesicle trafficking > post-Golgi trafficking > vesicle tethering > HOPS/CORVET tethering complexes

Genes assigned to this bin (2):
- LOC100793073 (vacuolar sorting protein 18)
- LOC100818056 (vacuolar sorting protein 18)
